# Lcn2
Organism: Mus musculus (translated from human by orthology)
Identifier: P11672
Protein name: Neutrophil gelatinase-associated lipocalin

Regulation collected from pathway and interaction resources:
- Signalling regulators without a cited paper, each activates Lcn2: Csf3, Tnf [Wang]
- Cebpb (CCAAT/enhancer-binding protein beta) induces transcription of Lcn2 [ExTRI, KEGG; PMID 17447895, 20220144, 21612443, 22851691]
- Nfkb1 (Nuclear factor NF-kappa-B p105 subunit) induces transcription of Lcn2 [KEGG, TRRUST, DoRothEA confidence D; PMID 15536164, 19707556, 20220144, 24391115]
- Rela (Transcription factor p65) induces transcription of Lcn2 [ExTRI, TRRUST, DoRothEA confidence D; PMID 15536164, 19707556, 20220144, 24391115]
- Esr1 (Estrogen receptor) induces transcription of Lcn2 [ExTRI, HTRIdb; PMID 21741997, 18414489]
- Stat1 induces transcription of Lcn2 [ExTRI, NTNU.Curated, TRRUST, DoRothEA confidence D; PMID 24049731, 24391115]
- Gata1 (Erythroid transcription factor) induces transcription of Lcn2 [ExTRI, NTNU.Curated; PMID 9339356]
- Nfat5 (Nuclear factor of activated T-cells 5) induces transcription of Lcn2 [IntAct, SIGNOR, DoRothEA confidence D; PMID 22266867]
- Nr3c2 induces transcription of Lcn2 [TRRUST, DoRothEA confidence D; PMID 22469622]
- Stat5a (Signal transducer and activator of transcription 5A) induces transcription of Lcn2 [ExTRI, Pavlidis2021; PMID 19229297]
- Stat5b (Signal transducer and activator of transcription 5B) induces transcription of Lcn2 [Pavlidis2021; PMID 19229297]
- Binding partners, no direction known: Ccnc [HINT, HuRI, IntAct; PMID 33961781, 32296183]; Fos [KEGG]; Lcn2 [BioGRID, HINT, HPRD, HuRI, IntAct; PMID 7683678, 10684642, 12453412, 15642259, 18680288, 19227970, 20581821, 22928018, 23238252, 23542582, 23755875, 26240330, 27029347, 27796299, 27802058, 28837177, 29526433, 30063283, 31390134, 32647813, 8633182, 32296183]; Mmp9 [HINT, HPRD, InnateDB; PMID 17721627, 17907186, 10339412, 1281792]